AGORA2 Turicibacter sp HGF1: Citric acid cycle
Organism: Turicibacter sp HGF1
10 reactions and 7 genes.

reaction | equation | compartment | EC | gene rule | PMID
aconitase (half-reaction A, Citrate hydro-lyase) | Citrate ⇌ cis-Aconitate + H2O | cytosol | 4.2.1.3 | unknown gene and HMPREF9402_RS05110 | -
aconitase (half-reaction B, Isocitrate hydro-lyase) | cis-Aconitate + H2O ⇌ Isocitrate | cytosol | 4.2.1.3 | HMPREF9402_RS05110 and unknown gene | -
isocitrate dehydrogenase NAD | Isocitrate + NAD+ ⇌ 2-Oxoglutarate + CO2 + NADH | cytosol | 1.1.1.41 | HMPREF9402_RS05105 | -
phosphoenolpyruvate carboxykinase | ATP + Oxaloacetate ⇌ ADP + CO2 + Phosphoenolpyruvate | cytosol | 4.1.1.49 | HMPREF9402_RS00870 | -
fumarate reductase | Fumarate + Menaquinol 8 → Menaquinone 8 + Succinate | cytosol | 1.3.99.1 | unknown genes and (HMPREF9402_RS02380 or HMPREF9402_RS01965) and unknown genes | -
succinate dehydrogenase | FAD + Succinate ⇌ FADH2 + Fumarate | cytosol | 1.3.5.2 | HMPREF9402_RS02380 or HMPREF9402_RS01965 | -
fumarate reductase | 2-Demethylmenaquinol 8 + Fumarate → 2-Demethylmenaquinone 8 + Succinate | cytosol | 1.3.99.1 | unknown genes and (HMPREF9402_RS02380 or HMPREF9402_RS01965) and unknown genes | -
succinate dehydrogenase (irreversible) | Ubiquinone-8 + Succinate → Fumarate + Ubiquinol-8 | cytosol | 1.3.5.2 | unknown genes and (HMPREF9402_RS01965 or HMPREF9402_RS02380) and unknown gene | -
fumarate reductase | Fumarate + Ubiquinol-8 → Ubiquinone-8 + Succinate | cytosol | 1.3.99.1 | - | -
Fumarase | Fumarate + H2O ⇌ L-malate | cytosol | 4.2.1.2 | HMPREF9402_RS11675 or HMPREF9402_RS11670 | -